Organism: Glycine max
Source: MapMan bin assignment (PLAZA 5.0)

Genes assigned to this bin (8):
- GA3OX1 (gibberellin 3-beta-dioxygenase 1)
- GA3OX2 (gibberellin 3-beta-dioxygenase 2)
- GA3OX3 (gibberellin 3-beta-dioxygenase 3)
- GA3OX4 (gibberellin 3-beta-dioxygenase 4)
- GA3OX5 (gibberellin 3-beta-dioxygenase 5)
- GA3OX6 (gibberellin 3-beta-dioxygenase 6)
- LOC100794180 (gibberellin 3-beta-dioxygenase 1)
- LOC100795921 (gibberellin 3-beta-dioxygenase 1)

MapMan bin: Phytohormone action > gibberellin > biosynthesis > gibberellin 3-oxidase
Identifier: 11.6.1.6
Parent bin: Phytohormone action > gibberellin > biosynthesis
